Fatty acid biosynthesis in Convivina intestini

Class: Lipid metabolism. Proteins placed by automatic annotation (unreviewed entries).

Member: beta-ketoacyl-[acyl-carrier-protein] synthase III (EC 2.3.1.180). Genes: fabH (C7384_10629, A0A2U1D7R6)
  malonyl-[ACP] + acetyl-CoA + H(+) = 3-oxobutanoyl-[ACP] + CO2 + CoA [RHEA:12080]
Member: beta-ketoacyl-[acyl-carrier-protein] synthase I (EC 2.3.1.41); beta-ketoacyl-[acyl-carrier-protein] synthase II (EC 2.3.1.179). Genes: C7384_10624 (A0A2U1D7Q2)
  a fatty acyl-[ACP] + malonyl-[ACP] + H(+) = a 3-oxoacyl-[ACP] + holo-[ACP] + CO2 [RHEA:22836]
  (9Z)-hexadecenoyl-[ACP] + malonyl-[ACP] + H(+) = 3-oxo-(11Z)-octadecenoyl-[ACP] + holo-[ACP] + CO2 [RHEA:55040]
Other members. Genes: acpP (C7384_10628, A0A2U1D7U3), C7384_10623 (A0A2U1D864), acpP (C7384_102201, A0A2U1DCI0)
